Organism: Rhodophyticola porphyridii. Proteins placed by automatic annotation (unreviewed entries).

Sub-pathway: xanthine from guanine
Step 1 of 1: guanine deaminase (EC 3.5.4.3). Genes: guaD (D9R08_05840, A0A3L9YKK7)
  guanine + H2O + H(+) = xanthine + NH4(+) [RHEA:14665]

Pathway: guanine degradation (purine metabolism) in Rhodophyticola porphyridii.
